Lipid metabolism > fatty acid biosynthesis > citrate shuttle > cytosolic NAD-dependent malate dehydrogenase
Trifolium pratense, MapMan bin assignment (PLAZA 5.0)

Identifier: 5.1.1.3
Parent bin: Lipid metabolism > fatty acid biosynthesis > citrate shuttle

Genes assigned to this bin (2):
- TPR.G25158
- TPR.G1500
